Organism: Zostera marina
Source: MapMan bin assignment (PLAZA 5.0)

Genes assigned to this bin (1):
- Zosma03g04780

MapMan bin: Amino acid metabolism > degradation > lysine > D-2-hydroxyglutarate dehydrogenase
Identifier: 4.2.4.4
Parent bin: Amino acid metabolism > degradation > lysine
